Organism: Raphidocelis subcapitata. Proteins placed by automatic annotation (unreviewed entries).

Sub-pathway: L-glutamate from 2-oxoglutarate and L-glutamine (NAD(+) route)
Step 1 of 1: glutamate synthase (NADH) (EC 1.4.1.14). Genes: Rsub_11423 (A0A2V0PHH4)
  2 L-glutamate + NAD(+) = L-glutamine + 2-oxoglutarate + NADH + H(+) [RHEA:13753]

Pathway: L-glutamate biosynthesis via GLT pathway (amino-acid biosynthesis) in Raphidocelis subcapitata.
